# Coenzyme metabolism > thiamine pyrophosphate biosynthesis > thiamine diphosphokinase

Organism: Erigeron canadensis
Source: MapMan bin assignment (PLAZA 5.0)

Genes assigned to this bin (1):
- ECA247G0114

Identifier: 7.2.3
Parent bin: Coenzyme metabolism > thiamine pyrophosphate biosynthesis
